Cell cycle organisation > DNA replication > preinitiation > MCM replicative DNA helicase complex > associated component ETG1
Daucus carota, MapMan bin assignment (PLAZA 5.0)

Identifier: 13.2.1.2.7
Parent bin: Cell cycle organisation > DNA replication > preinitiation > MCM replicative DNA helicase complex

Genes assigned to this bin (1):
- DCAR_010519
